One subsystem of Path2Models BMID000000141085, a genome-scale metabolic model of Emericella nidulans (strain FGSC A4 / ATCC 38163 / CBS 112.46 / NRRL 194 / M139): 26 reactions and 35 genes.
The model assigns no subsystems; reactions are grouped by the KEGG pathway of their KEGG reaction, so a group may be only a fragment of its pathway. Arrows are two-way because the pipeline did not curate directions.

1. oxalosuccinate carboxy-lyase (2-oxoglutarate-forming), EC 1.1.1.41, 1.1.1.42, 4.1.1.-
   H(+) + oxalatosuccinate(3-) ⇌ CO(2) + 2-oxoglutarate  (intracellular)
   Genes: AN2999_2 or AN1003_2 or AN5790_2

2. R00621, EC 1.2.4.2
   2 H(+) + 2-oxoglutarate + Thiamine diphosphate ⇌ CO(2) + 3-Carboxy-1-hydroxypropyl-ThPP  (intracellular)
   Genes: AN5571_2

3. R03316, EC 1.2.4.2
   [Dihydrolipoyllysine-residue succinyltransferase] S-succinyldihydrolipoyllysine + Thiamine diphosphate ⇌ 3-Carboxy-1-hydroxypropyl-ThPP + Enzyme N6-(lipoyl)lysine  (intracellular)
   Genes: AN5571_2

4. R03270, EC 1.2.4.1
   H(+) + [Dihydrolipoyllysine-residue acetyltransferase] S-acetyldihydrolipoyllysine + Thiamine diphosphate ⇌ 2-Hydroxyethyl-ThPP + Enzyme N6-(lipoyl)lysine  (intracellular)
   Genes: AN5162_2 or AN9403_2 or AN4888_2 or AN6708_2 or AN8396_2

5. pyruvate:thiamin diphosphate acetaldehydetransferase (decarboxylating), EC 1.2.4.1, 2.2.1.6, 4.1.1.1
   H(+) + H(+) + pyruvate + Thiamine diphosphate ⇌ CO(2) + 2-Hydroxyethyl-ThPP  (intracellular)
   Genes: AN4888_2 or AN8396_2 or AN5162_2 or AN9403_2 or AN4430_2 or AN4956_2 or AN6708_2

6. ATP:oxaloacetate carboxy-lyase (transphosphorylating;phosphoenolpyruvate-forming), EC 4.1.1.49
   CO(2) + ADP + phosphoenolpyruvate ⇌ ATP + oxaloacetate  (intracellular)
   Genes: AN1918_2

7. acetyl-CoA:oxaloacetate C-acetyltransferase [(pro-S)-carboxymethyl-forming, ADP-phosphorylating], EC 2.3.3.8, 4.1.3.6
   CoA + citrate + ATP ⇌ acetyl-CoA(4-) + oxaloacetate + ADP + phosphate  (intracellular)
   Genes: AN2435_2 or AN2436_2 or AN6650_2 or AN7593_2 or AN8275_2

8. acetyl-CoA:enzyme N6-(dihydrolipoyl)lysine S-acetyltransferase, EC 2.3.1.12
   dihydrolipoylprotein + acetyl-CoA(4-) ⇌ CoA + [Dihydrolipoyllysine-residue acetyltransferase] S-acetyldihydrolipoyllysine  (intracellular)
   Genes: AN6708_2 or AN4888_2 or AN5162_2 or AN8396_2 or AN9403_2

9. acetyl-CoA:oxaloacetate C-acetyltransferase (thioester-hydrolysing), EC 2.3.3.1, 2.3.3.3, 4.1.3.7
   H2O + acetyl-CoA(4-) + oxaloacetate ⇌ H(+) + CoA + citrate  (intracellular)
   Genes: AN6650_2 or AN7593_2 or AN8275_2 or AN2435_2 or AN2436_2

10. citrate hydro-lyase (cis-aconitate-forming), EC 4.2.1.3, 4.2.1.4
   H2O + cis-aconitate(3-) ⇌ citrate  (intracellular)
   Genes: AN3894_2 or AN5300_2 or AN5525_2

11. pyruvate:ferredoxin 2-oxidoreductase (CoA-acetylating), EC 1.2.7.-, 1.2.7.1
   H(+) + CO(2) + reduced ferredoxin + acetyl-CoA(4-) ⇌ CoA + oxidized ferredoxin + pyruvate  (intracellular)
   Genes: AN5162_2 or AN6708_2 or AN9403_2

12. 2-oxoglutarate:ferredoxin oxidoreductase (decarboxylating), EC 1.2.7.3
   2 H(+) + CO(2) + 2 reduced ferredoxin + succinyl-CoA(5-) ⇌ CoA + 2 oxidized ferredoxin + 2-oxoglutarate  (intracellular)
   Genes: AN3466_2 or AN5571_2

13. Isocitrate:NAD+ oxidoreductase (decarboxylating), EC 1.1.1.286, 1.1.1.41
   NAD(+) + isocitrate(3-) ⇌ NADH(2-) + CO(2) + 2-oxoglutarate  (intracellular)
   Genes: AN1003_2 or AN5790_2 or AN2999_2

14. GTP:oxaloacetate carboxy-lyase (adding GTP;phosphoenolpyruvate-forming), EC 4.1.1.32
   H(+) + oxaloacetate + GTP ⇌ CO(2) + GDP(2-) + phosphoenolpyruvate  (intracellular)
   Genes: AN1918_2

15. ITP:oxaloacetate carboxy-lyase (adding ITP; phosphoenolpyruvate-forming), EC 4.1.1.32, 4.1.1.49
   H(+) + CO(2) + phosphoenolpyruvate + IDP ⇌ ITP(3-) + oxaloacetate  (intracellular)
   Genes: AN1918_2

16. Succinate:CoA ligase (IDP-forming), EC 6.2.1.4
   H(+) + phosphate + IDP + succinyl-CoA(5-) ⇌ CoA + succinate(2-) + ITP(3-)  (intracellular)
   Genes: AN1193_2 or AN2295_2 or AN7000_2

17. Succinate:CoA ligase (ADP-forming), EC 6.2.1.4, 6.2.1.5
   ADP + phosphate + succinyl-CoA(5-) ⇌ CoA + succinate(2-) + ATP  (intracellular)
   Genes: AN1193_2 or AN2295_2 or AN7000_2

18. Succinate:CoA ligase (GDP-forming), EC 6.2.1.4
   H(+) + CoA + succinate(2-) + GTP ⇌ GDP(2-) + phosphate + succinyl-CoA(5-)  (intracellular)
   Genes: AN1193_2 or AN2295_2 or AN7000_2

19. succinyl-CoA:enzyme N6-(dihydrolipoyl)lysine S-succinyltransferase, EC 2.3.1.61
   dihydrolipoylprotein + succinyl-CoA(5-) ⇌ CoA + [Dihydrolipoyllysine-residue succinyltransferase] S-succinyldihydrolipoyllysine  (intracellular)
   Genes: AN3466_2 or AN5571_2

20. Succinate:ubiquinone oxidoreductase, EC 1.3.5.1
   succinate(2-) + Ubiquinone ⇌ Ubiquinol + fumarate(2-)  (intracellular)
   Genes: AN0896_2 or AN2332_2 or AN2916_2 or AN8793_2

21. (S)-malate hydro-lyase (fumarate-forming), EC 4.2.1.2
   H2O + fumarate(2-) ⇌ (S)-malate  (intracellular)
   Genes: AN8707_2

22. (S)-malate:NAD+ oxidoreductase, EC 1.1.1.299, 1.1.1.37, 1.1.1.38
   H(+) + NADH(2-) + oxaloacetate ⇌ NAD(+) + (S)-malate  (intracellular)
   Genes: AN6499_2 or AN6717_2

23. enzyme N6-(dihydrolipoyl)lysine:NAD+ oxidoreductase, EC 1.8.1.4
   H(+) + NADH(2-) + Enzyme N6-(lipoyl)lysine ⇌ dihydrolipoylprotein + NAD(+)  (intracellular)
   Genes: AN3466_2 or AN5571_2 or AN1726_2 or AN3639_2 or AN8559_2 or AN4888_2 or AN5162_2 or AN6708_2 or AN8396_2 or AN9403_2

24. Pyruvate:carbon-dioxide ligase (ADP-forming), EC 6.4.1.1
   pyruvate + ATP + bicarbonate ⇌ H(+) + oxaloacetate + ADP + phosphate  (intracellular)
   Genes: AN4462_2

25. Isocitrate:NADP+ oxidoreductase, EC 1.1.1.42
   H(+) + oxalatosuccinate(3-) + NADPH ⇌ NADP(+) + isocitrate(3-)  (intracellular)
   Genes: AN2999_2 or AN1003_2 or AN5790_2

26. isocitrate hydro-lyase (cis-aconitate-forming), EC 4.2.1.3
   H2O + cis-aconitate(3-) ⇌ isocitrate(3-)  (intracellular)
   Genes: AN3894_2 or AN5300_2 or AN5525_2

Subsystem: Citrate cycle (TCA cycle)